Menaquinone biosynthesis in Mariprofundus ferrooxydans PV-1

Class: Quinol/quinone metabolism. Proteins placed by automatic annotation (unreviewed entries).

Sub-pathway: menaquinol from 1,4-dihydroxy-2-naphthoate
Step 2 of 2: demethylmenaquinone methyltransferase (EC 2.1.1.163); 2-methoxy-6-polyprenyl-1,4-benzoquinol methylase (EC 2.1.1.201). Genes: ubiE (SPV1_11371, Q0F162)
  a 2-demethylmenaquinol + S-adenosyl-L-methionine = a menaquinol + S-adenosyl-L-homocysteine + H(+) [RHEA:42640]
  a 2-methoxy-6-(all-trans-polyprenyl)benzene-1,4-diol + S-adenosyl-L-methionine = a 5-methoxy-2-methyl-3-(all-trans-polyprenyl)benzene-1,4-diol + S-adenosyl-L-homocysteine + H(+) [RHEA:28286]
